# Protein homeostasis > ubiquitin-proteasome system > membrane-associated protein degradation > lipid droplet-associated protein degradation (LDAD)

Organism: Zea mays
Source: MapMan bin assignment (MapMan store resource 537)

Protein homeostasis > ubiquitin-proteasome system > membrane-associated protein degradation > lipid droplet-associated protein degradation (LDAD) > substrate-to-CDC48 bridging factor (PUX10) (2):
- LOC100217311 (uncharacterized LOC100217311)
- LOC100282935 (fas-associated factor 1-like protein)

Identifier: 19.2.4.4
Parent bin: Protein homeostasis > ubiquitin-proteasome system > membrane-associated protein degradation
Child terms with annotated genes: Protein homeostasis > ubiquitin-proteasome system > membrane-associated protein degradation > lipid droplet-associated protein degradation (LDAD) > substrate-to-CDC48 bridging factor (PUX10) (2)
